Sevir.3G242100 targets (part 1 of 2)
Setaria viridis, PlantRegMap

Method: promoter scan with the factor's binding motif, no further support

Genes with the motif in their promoter (2981):
Sevir.1G000100, Sevir.1G000900, Sevir.1G002800, Sevir.1G003100, Sevir.1G003800, Sevir.1G003900, Sevir.1G004900, Sevir.1G006700, Sevir.1G007200, Sevir.1G009300, Sevir.1G009700, Sevir.1G011200, Sevir.1G013200, Sevir.1G013900, Sevir.1G014000, Sevir.1G015400, Sevir.1G016100, Sevir.1G017100, Sevir.1G017200, Sevir.1G017800, Sevir.1G022200, Sevir.1G024900, Sevir.1G025000, Sevir.1G025700, Sevir.1G026200,
Sevir.1G026400, Sevir.1G027100, Sevir.1G029200, Sevir.1G031800, Sevir.1G032000, Sevir.1G032700, Sevir.1G034700, Sevir.1G035500, Sevir.1G036400, Sevir.1G039400, Sevir.1G040100, Sevir.1G040700, Sevir.1G040800, Sevir.1G041000, Sevir.1G041400, Sevir.1G041600, Sevir.1G042000, Sevir.1G042200, Sevir.1G044500, Sevir.1G044800, Sevir.1G045300, Sevir.1G046100, Sevir.1G047500, Sevir.1G047800, Sevir.1G048100,
Sevir.1G049600, Sevir.1G049900, Sevir.1G050100, Sevir.1G050400, Sevir.1G052000, Sevir.1G053100, Sevir.1G054100, Sevir.1G055100, Sevir.1G056100, Sevir.1G056200, Sevir.1G056700, Sevir.1G057900, Sevir.1G058200, Sevir.1G058300, Sevir.1G058500, Sevir.1G059500, Sevir.1G060300, Sevir.1G061300, Sevir.1G063000, Sevir.1G063900, Sevir.1G064800, Sevir.1G065600, Sevir.1G066300, Sevir.1G066700, Sevir.1G068100,
Sevir.1G069000, Sevir.1G070600, Sevir.1G071400, Sevir.1G072600, Sevir.1G072900, Sevir.1G073200, Sevir.1G078500, Sevir.1G078700, Sevir.1G080600, Sevir.1G080700, Sevir.1G081500, Sevir.1G084000, Sevir.1G085000, Sevir.1G085300, Sevir.1G085400, Sevir.1G085500, Sevir.1G085700, Sevir.1G085800, Sevir.1G086500, Sevir.1G087300, Sevir.1G088600, Sevir.1G093900, Sevir.1G094000, Sevir.1G094600, Sevir.1G095000,
Sevir.1G095700, Sevir.1G102600, Sevir.1G102700, Sevir.1G103300, Sevir.1G105100, Sevir.1G105600, Sevir.1G106100, Sevir.1G106300, Sevir.1G107100, Sevir.1G108700, Sevir.1G110400, Sevir.1G110700, Sevir.1G111800, Sevir.1G112700, Sevir.1G114500, Sevir.1G115700, Sevir.1G116700, Sevir.1G118600, Sevir.1G119900, Sevir.1G121200, Sevir.1G121800, Sevir.1G122700, Sevir.1G124100, Sevir.1G125000, Sevir.1G127000,
Sevir.1G128100, Sevir.1G131100, Sevir.1G131300, Sevir.1G131700, Sevir.1G132500, Sevir.1G133300, Sevir.1G133700, Sevir.1G135500, Sevir.1G135700, Sevir.1G137400, Sevir.1G139600, Sevir.1G140200, Sevir.1G141600, Sevir.1G142100, Sevir.1G142200, Sevir.1G143500, Sevir.1G143700, Sevir.1G144300, Sevir.1G144700, Sevir.1G147700, Sevir.1G148600, Sevir.1G148800, Sevir.1G151300, Sevir.1G155700, Sevir.1G156200,
Sevir.1G159600, Sevir.1G161000, Sevir.1G161400, Sevir.1G162600, Sevir.1G163900, Sevir.1G164100, Sevir.1G164900, Sevir.1G167800, Sevir.1G167900, Sevir.1G172000, Sevir.1G174900, Sevir.1G175100, Sevir.1G175300, Sevir.1G176400, Sevir.1G176500, Sevir.1G178100, Sevir.1G178200, Sevir.1G179300, Sevir.1G181800, Sevir.1G183400, Sevir.1G184400, Sevir.1G185100, Sevir.1G185700, Sevir.1G186900, Sevir.1G187700,
Sevir.1G189500, Sevir.1G190000, Sevir.1G190100, Sevir.1G190900, Sevir.1G191900, Sevir.1G194100, Sevir.1G194300, Sevir.1G194700, Sevir.1G199900, Sevir.1G200500, Sevir.1G201800, Sevir.1G203600, Sevir.1G204400, Sevir.1G204800, Sevir.1G206200, Sevir.1G208100, Sevir.1G210600, Sevir.1G211200, Sevir.1G212000, Sevir.1G212500, Sevir.1G213000, Sevir.1G214600, Sevir.1G215000, Sevir.1G215200, Sevir.1G215900,
Sevir.1G216400, Sevir.1G216700, Sevir.1G217500, Sevir.1G218600, Sevir.1G219800, Sevir.1G220100, Sevir.1G221900, Sevir.1G223500, Sevir.1G224600, Sevir.1G225700, Sevir.1G228000, Sevir.1G228800, Sevir.1G229000, Sevir.1G230800, Sevir.1G232700, Sevir.1G234400, Sevir.1G235300, Sevir.1G235600, Sevir.1G236800, Sevir.1G239900, Sevir.1G243000, Sevir.1G243200, Sevir.1G244600, Sevir.1G244800, Sevir.1G246200,
Sevir.1G246300, Sevir.1G246500, Sevir.1G249600, Sevir.1G250600, Sevir.1G253300, Sevir.1G254000, Sevir.1G255900, Sevir.1G256000, Sevir.1G257000, Sevir.1G257100, Sevir.1G257400, Sevir.1G257500, Sevir.1G260300, Sevir.1G264600, Sevir.1G266200, Sevir.1G267100, Sevir.1G267500, Sevir.1G268300, Sevir.1G269400, Sevir.1G269900, Sevir.1G270000, Sevir.1G272100, Sevir.1G272500, Sevir.1G273600, Sevir.1G275000,
Sevir.1G276300, Sevir.1G278900, Sevir.1G279400, Sevir.1G279500, Sevir.1G280300, Sevir.1G281100, Sevir.1G282600, Sevir.1G284400, Sevir.1G286000, Sevir.1G286100, Sevir.1G286300, Sevir.1G286700, Sevir.1G289000, Sevir.1G289900, Sevir.1G290400, Sevir.1G291200, Sevir.1G291500, Sevir.1G292300, Sevir.1G293000, Sevir.1G295400, Sevir.1G295500, Sevir.1G299100, Sevir.1G300800, Sevir.1G301200, Sevir.1G302100,
Sevir.1G302200, Sevir.1G302700, Sevir.1G304100, Sevir.1G305300, Sevir.1G305600, Sevir.1G306400, Sevir.1G308200, Sevir.1G309600, Sevir.1G311200, Sevir.1G311800, Sevir.1G312000, Sevir.1G315600, Sevir.1G316900, Sevir.1G317600, Sevir.1G319600, Sevir.1G321800, Sevir.1G321900, Sevir.1G325500, Sevir.1G325600, Sevir.1G325800, Sevir.1G328400, Sevir.1G331100, Sevir.1G331300, Sevir.1G334600, Sevir.1G335500,
Sevir.1G335800, Sevir.1G336400, Sevir.1G339600, Sevir.1G341900, Sevir.1G342600, Sevir.1G343000, Sevir.1G345200, Sevir.1G346000, Sevir.1G346500, Sevir.1G347200, Sevir.1G349900, Sevir.1G350600, Sevir.1G351400, Sevir.1G353000, Sevir.1G353100, Sevir.1G353500, Sevir.1G354000, Sevir.1G354500, Sevir.1G354800, Sevir.1G355600, Sevir.1G355800, Sevir.1G356600, Sevir.1G357900, Sevir.1G358500, Sevir.1G359100,
Sevir.1G359200, Sevir.1G359500, Sevir.1G359600, Sevir.1G360000, Sevir.1G360300, Sevir.1G361100, Sevir.1G364500, Sevir.1G365000, Sevir.1G365800, Sevir.1G366800, Sevir.1G368200, Sevir.1G372900, Sevir.1G373900, Sevir.1G374900, Sevir.1G375000, Sevir.1G375200, Sevir.1G376900, Sevir.1G377200, Sevir.1G377600, Sevir.1G378700, Sevir.1G378800, Sevir.1G379000, Sevir.1G381000, Sevir.1G381700, Sevir.1G383600,
Sevir.1G384700, Sevir.1G386300, Sevir.1G386500, Sevir.1G387400, Sevir.2G000300, Sevir.2G000600, Sevir.2G000900, Sevir.2G002000, Sevir.2G002400, Sevir.2G003500, Sevir.2G004400, Sevir.2G007000, Sevir.2G009100, Sevir.2G011100, Sevir.2G011800, Sevir.2G012800, Sevir.2G013100, Sevir.2G013200, Sevir.2G013400, Sevir.2G015300, Sevir.2G016900, Sevir.2G018600, Sevir.2G020200, Sevir.2G020400, Sevir.2G022400,
Sevir.2G023600, Sevir.2G026400, Sevir.2G026500, Sevir.2G026700, Sevir.2G027000, Sevir.2G027100, Sevir.2G027800, Sevir.2G028100, Sevir.2G029200, Sevir.2G029800, Sevir.2G030800, Sevir.2G031500, Sevir.2G033500, Sevir.2G038800, Sevir.2G038900, Sevir.2G041900, Sevir.2G042500, Sevir.2G043100, Sevir.2G045900, Sevir.2G046000, Sevir.2G049500, Sevir.2G049600, Sevir.2G050500, Sevir.2G052300, Sevir.2G052400,
Sevir.2G052700, Sevir.2G055300, Sevir.2G055400, Sevir.2G055700, Sevir.2G057100, Sevir.2G057700, Sevir.2G058800, Sevir.2G059800, Sevir.2G061000, Sevir.2G061300, Sevir.2G062200, Sevir.2G062800, Sevir.2G064900, Sevir.2G065400, Sevir.2G066400, Sevir.2G067100, Sevir.2G069600, Sevir.2G072700, Sevir.2G072800, Sevir.2G074400, Sevir.2G078000, Sevir.2G079200, Sevir.2G079500, Sevir.2G080200, Sevir.2G080600,
Sevir.2G082500, Sevir.2G083800, Sevir.2G085000, Sevir.2G086700, Sevir.2G087400, Sevir.2G088000, Sevir.2G088100, Sevir.2G090900, Sevir.2G092200, Sevir.2G093100, Sevir.2G093800, Sevir.2G094000, Sevir.2G094400, Sevir.2G095700, Sevir.2G097100, Sevir.2G098600, Sevir.2G100000, Sevir.2G102300, Sevir.2G102700, Sevir.2G103000, Sevir.2G103700, Sevir.2G105100, Sevir.2G106800, Sevir.2G107200, Sevir.2G107300,
Sevir.2G107700, Sevir.2G112500, Sevir.2G113200, Sevir.2G113600, Sevir.2G114400, Sevir.2G115900, Sevir.2G116700, Sevir.2G116800, Sevir.2G117700, Sevir.2G118600, Sevir.2G119000, Sevir.2G119500, Sevir.2G120000, Sevir.2G120100, Sevir.2G122200, Sevir.2G122600, Sevir.2G123400, Sevir.2G123500, Sevir.2G123800, Sevir.2G125700, Sevir.2G130500, Sevir.2G130600, Sevir.2G132700, Sevir.2G133200, Sevir.2G133400,
Sevir.2G133600, Sevir.2G134800, Sevir.2G135400, Sevir.2G138400, Sevir.2G139700, Sevir.2G140700, Sevir.2G141000, Sevir.2G141100, Sevir.2G141300, Sevir.2G141600, Sevir.2G141900, Sevir.2G142800, Sevir.2G143500, Sevir.2G144000, Sevir.2G144100, Sevir.2G144200, Sevir.2G144400, Sevir.2G145400, Sevir.2G145500, Sevir.2G145900, Sevir.2G147900, Sevir.2G148800, Sevir.2G148900, Sevir.2G149300, Sevir.2G149800,
Sevir.2G149900, Sevir.2G151600, Sevir.2G152400, Sevir.2G153300, Sevir.2G154900, Sevir.2G157700, Sevir.2G158600, Sevir.2G159500, Sevir.2G160100, Sevir.2G161600, Sevir.2G161900, Sevir.2G162100, Sevir.2G163500, Sevir.2G165100, Sevir.2G168500, Sevir.2G169100, Sevir.2G170100, Sevir.2G171200, Sevir.2G172000, Sevir.2G172300, Sevir.2G172500, Sevir.2G173000, Sevir.2G173200, Sevir.2G174200, Sevir.2G178300,
Sevir.2G178800, Sevir.2G179900, Sevir.2G183000, Sevir.2G183700, Sevir.2G184900, Sevir.2G185000, Sevir.2G185400, Sevir.2G185700, Sevir.2G185900, Sevir.2G188200, Sevir.2G188700, Sevir.2G188800, Sevir.2G189200, Sevir.2G189600, Sevir.2G190900, Sevir.2G193400, Sevir.2G193800, Sevir.2G195000, Sevir.2G195200, Sevir.2G196900, Sevir.2G199200, Sevir.2G199500, Sevir.2G199600, Sevir.2G200400, Sevir.2G201400,
Sevir.2G202900, Sevir.2G204700, Sevir.2G205200, Sevir.2G207000, Sevir.2G207500, Sevir.2G209200, Sevir.2G211500, Sevir.2G212700, Sevir.2G214800, Sevir.2G216000, Sevir.2G221500, Sevir.2G221700, Sevir.2G223900, Sevir.2G225500, Sevir.2G227000, Sevir.2G227500, Sevir.2G229700, Sevir.2G229800, Sevir.2G231300, Sevir.2G231700, Sevir.2G233200, Sevir.2G234200, Sevir.2G234500, Sevir.2G237000, Sevir.2G238600,
Sevir.2G238800, Sevir.2G240700, Sevir.2G241400, Sevir.2G246700, Sevir.2G250000, Sevir.2G253600, Sevir.2G254200, Sevir.2G256500, Sevir.2G257200, Sevir.2G257300, Sevir.2G258900, Sevir.2G260300, Sevir.2G263600, Sevir.2G264600, Sevir.2G268300, Sevir.2G268500, Sevir.2G269700, Sevir.2G269800, Sevir.2G270400, Sevir.2G271800, Sevir.2G274600, Sevir.2G274700, Sevir.2G275900, Sevir.2G276100, Sevir.2G276200,
Sevir.2G277300, Sevir.2G278400, Sevir.2G279000, Sevir.2G279100, Sevir.2G281300, Sevir.2G281400, Sevir.2G282200, Sevir.2G285200, Sevir.2G285400, Sevir.2G286800, Sevir.2G289600, Sevir.2G290100, Sevir.2G293100, Sevir.2G293400, Sevir.2G294500, Sevir.2G294700, Sevir.2G295400, Sevir.2G295900, Sevir.2G297800, Sevir.2G298600, Sevir.2G301500, Sevir.2G302400, Sevir.2G302700, Sevir.2G303000, Sevir.2G305500,
Sevir.2G307900, Sevir.2G308200, Sevir.2G308400, Sevir.2G308900, Sevir.2G309900, Sevir.2G311200, Sevir.2G312400, Sevir.2G312600, Sevir.2G316400, Sevir.2G316600, Sevir.2G317900, Sevir.2G319300, Sevir.2G321300, Sevir.2G321700, Sevir.2G322500, Sevir.2G322600, Sevir.2G323100, Sevir.2G323300, Sevir.2G324200, Sevir.2G325600, Sevir.2G328100, Sevir.2G329200, Sevir.2G330200, Sevir.2G330900, Sevir.2G333700,
Sevir.2G333800, Sevir.2G334300, Sevir.2G335000, Sevir.2G335700, Sevir.2G338400, Sevir.2G342200, Sevir.2G342300, Sevir.2G344700, Sevir.2G345600, Sevir.2G346100, Sevir.2G346400, Sevir.2G347800, Sevir.2G347900, Sevir.2G349300, Sevir.2G352500, Sevir.2G353600, Sevir.2G358200, Sevir.2G359000, Sevir.2G359300, Sevir.2G359600, Sevir.2G361500, Sevir.2G362100, Sevir.2G364000, Sevir.2G368900, Sevir.2G369900,
Sevir.2G373100, Sevir.2G375200, Sevir.2G375600, Sevir.2G376700, Sevir.2G377000, Sevir.2G378100, Sevir.2G378400, Sevir.2G382300, Sevir.2G384000, Sevir.2G384200, Sevir.2G386000, Sevir.2G389400, Sevir.2G391700, Sevir.2G393300, Sevir.2G394300, Sevir.2G395300, Sevir.2G396200, Sevir.2G398900, Sevir.2G399500, Sevir.2G400300, Sevir.2G401900, Sevir.2G402000, Sevir.2G402300, Sevir.2G402700, Sevir.2G404800,
Sevir.2G409400, Sevir.2G409600, Sevir.2G409700, Sevir.2G410200, Sevir.2G412100, Sevir.2G412900, Sevir.2G414000, Sevir.2G414600, Sevir.2G415100, Sevir.2G415200, Sevir.2G415500, Sevir.2G416600, Sevir.2G416900, Sevir.2G418400, Sevir.2G422000, Sevir.2G422500, Sevir.2G423600, Sevir.2G427900, Sevir.2G429200, Sevir.2G429700, Sevir.2G430300, Sevir.2G430400, Sevir.2G431400, Sevir.2G431500, Sevir.2G432300,
Sevir.2G436200, Sevir.2G438400, Sevir.2G439100, Sevir.2G439300, Sevir.2G442100, Sevir.2G443300, Sevir.2G445900, Sevir.2G447200, Sevir.2G447400, Sevir.2G447700, Sevir.2G449200, Sevir.2G450700, Sevir.2G455900, Sevir.2G457300, Sevir.3G000100, Sevir.3G001200, Sevir.3G001600, Sevir.3G003200, Sevir.3G003400, Sevir.3G003800, Sevir.3G004300, Sevir.3G004400, Sevir.3G004500, Sevir.3G006100, Sevir.3G008800,
Sevir.3G009100, Sevir.3G009500, Sevir.3G010000, Sevir.3G010300, Sevir.3G010900, Sevir.3G011600, Sevir.3G012600, Sevir.3G013200, Sevir.3G014300, Sevir.3G014600, Sevir.3G014700, Sevir.3G017300, Sevir.3G017800, Sevir.3G020800, Sevir.3G023900, Sevir.3G024000, Sevir.3G025300, Sevir.3G025900, Sevir.3G026700, Sevir.3G027300, Sevir.3G027800, Sevir.3G028100, Sevir.3G028800, Sevir.3G029500, Sevir.3G030900,
Sevir.3G033200, Sevir.3G034500, Sevir.3G035700, Sevir.3G036900, Sevir.3G037200, Sevir.3G037800, Sevir.3G038500, Sevir.3G038700, Sevir.3G038800, Sevir.3G043300, Sevir.3G043800, Sevir.3G044500, Sevir.3G045900, Sevir.3G046000, Sevir.3G047300, Sevir.3G047600, Sevir.3G047700, Sevir.3G047800, Sevir.3G048100, Sevir.3G048200, Sevir.3G049000, Sevir.3G051900, Sevir.3G052600, Sevir.3G053300, Sevir.3G054400,
Sevir.3G054900, Sevir.3G055800, Sevir.3G057200, Sevir.3G057900, Sevir.3G058400, Sevir.3G058500, Sevir.3G058700, Sevir.3G059700, Sevir.3G060500, Sevir.3G064400, Sevir.3G064800, Sevir.3G065100, Sevir.3G068600, Sevir.3G069000, Sevir.3G069100, Sevir.3G070000, Sevir.3G070800, Sevir.3G071800, Sevir.3G072800, Sevir.3G073400, Sevir.3G074000, Sevir.3G074700, Sevir.3G074800, Sevir.3G075800, Sevir.3G076000,
Sevir.3G076500, Sevir.3G077000, Sevir.3G077100, Sevir.3G078200, Sevir.3G079400, Sevir.3G080400, Sevir.3G080500, Sevir.3G080900, Sevir.3G083300, Sevir.3G083500, Sevir.3G085900, Sevir.3G088600, Sevir.3G090600, Sevir.3G091800, Sevir.3G092000, Sevir.3G093500, Sevir.3G094500, Sevir.3G095000, Sevir.3G096500, Sevir.3G097800, Sevir.3G098100, Sevir.3G098300, Sevir.3G098800, Sevir.3G099900, Sevir.3G101400,
Sevir.3G101800, Sevir.3G102800, Sevir.3G105000, Sevir.3G107400, Sevir.3G107600, Sevir.3G109300, Sevir.3G109900, Sevir.3G111100, Sevir.3G111300, Sevir.3G111500, Sevir.3G112700, Sevir.3G112900, Sevir.3G113800, Sevir.3G114300, Sevir.3G115300, Sevir.3G115500, Sevir.3G117600, Sevir.3G117800, Sevir.3G118200, Sevir.3G118300, Sevir.3G120000, Sevir.3G120900, Sevir.3G122000, Sevir.3G123500, Sevir.3G124200,
Sevir.3G125300, Sevir.3G126400, Sevir.3G126500, Sevir.3G126900, Sevir.3G128900, Sevir.3G129500, Sevir.3G131100, Sevir.3G131300, Sevir.3G132300, Sevir.3G132700, Sevir.3G133900, Sevir.3G134000, Sevir.3G134400, Sevir.3G134600, Sevir.3G135400, Sevir.3G138200, Sevir.3G141000, Sevir.3G141400, Sevir.3G141700, Sevir.3G141800, Sevir.3G142000, Sevir.3G142900, Sevir.3G144600, Sevir.3G147000, Sevir.3G147100,
Sevir.3G147900, Sevir.3G152300, Sevir.3G152600, Sevir.3G153100, Sevir.3G153300, Sevir.3G156000, Sevir.3G157600, Sevir.3G158200, Sevir.3G158800, Sevir.3G161100, Sevir.3G161700, Sevir.3G161800, Sevir.3G162400, Sevir.3G164600, Sevir.3G165800, Sevir.3G165900, Sevir.3G166000, Sevir.3G167600, Sevir.3G169200, Sevir.3G169700, Sevir.3G171500, Sevir.3G171800, Sevir.3G172000, Sevir.3G172100, Sevir.3G172200,
Sevir.3G174400, Sevir.3G176500, Sevir.3G179900, Sevir.3G182400, Sevir.3G186700, Sevir.3G187300, Sevir.3G188500, Sevir.3G193900, Sevir.3G194000, Sevir.3G194900, Sevir.3G195200, Sevir.3G195300, Sevir.3G195500, Sevir.3G197200, Sevir.3G198900, Sevir.3G199300, Sevir.3G199700, Sevir.3G200300, Sevir.3G202200, Sevir.3G205200, Sevir.3G207400, Sevir.3G207900, Sevir.3G208400, Sevir.3G209700, Sevir.3G209900,
Sevir.3G212100, Sevir.3G213700, Sevir.3G215600, Sevir.3G216100, Sevir.3G217700, Sevir.3G219800, Sevir.3G221500, Sevir.3G227600, Sevir.3G230000, Sevir.3G230700, Sevir.3G231800, Sevir.3G233300, Sevir.3G234500, Sevir.3G238000, Sevir.3G238400, Sevir.3G239900, Sevir.3G241100, Sevir.3G242100, Sevir.3G244600, Sevir.3G244800, Sevir.3G248200, Sevir.3G248900, Sevir.3G249600, Sevir.3G251200, Sevir.3G259000,
Sevir.3G259500, Sevir.3G261900, Sevir.3G262200, Sevir.3G262600, Sevir.3G263500, Sevir.3G263600, Sevir.3G266700, Sevir.3G269000, Sevir.3G270600, Sevir.3G270700, Sevir.3G273300, Sevir.3G273400, Sevir.3G273700, Sevir.3G273900, Sevir.3G275600, Sevir.3G275700, Sevir.3G277000, Sevir.3G277200, Sevir.3G278200, Sevir.3G280600, Sevir.3G282700, Sevir.3G285500, Sevir.3G287600, Sevir.3G287900, Sevir.3G288100,
Sevir.3G288200, Sevir.3G289300, Sevir.3G289900, Sevir.3G291900, Sevir.3G294800, Sevir.3G296700, Sevir.3G297000, Sevir.3G297200, Sevir.3G298600, Sevir.3G299000, Sevir.3G299700, Sevir.3G299900, Sevir.3G300700, Sevir.3G303800, Sevir.3G304600, Sevir.3G305800, Sevir.3G306300, Sevir.3G306500, Sevir.3G307000, Sevir.3G307600, Sevir.3G308900, Sevir.3G311300, Sevir.3G315800, Sevir.3G316300, Sevir.3G317200,
Sevir.3G318900, Sevir.3G320000, Sevir.3G320900, Sevir.3G321800, Sevir.3G322500, Sevir.3G324700, Sevir.3G325500, Sevir.3G328300, Sevir.3G333700, Sevir.3G334400, Sevir.3G335300, Sevir.3G336500, Sevir.3G337400, Sevir.3G338100, Sevir.3G341400, Sevir.3G341700, Sevir.3G342300, Sevir.3G343500, Sevir.3G343600, Sevir.3G344300, Sevir.3G346700, Sevir.3G348200, Sevir.3G350300, Sevir.3G351100, Sevir.3G351700,
Sevir.3G352900, Sevir.3G357700, Sevir.3G361000, Sevir.3G361500, Sevir.3G361700, Sevir.3G364500, Sevir.3G365100, Sevir.3G365300, Sevir.3G365500, Sevir.3G365600, Sevir.3G366100, Sevir.3G366200, Sevir.3G366700, Sevir.3G367400, Sevir.3G368800, Sevir.3G370200, Sevir.3G371200, Sevir.3G372000, Sevir.3G372500, Sevir.3G372900, Sevir.3G374900, Sevir.3G376200, Sevir.3G377400, Sevir.3G380800, Sevir.3G382700,
Sevir.3G385100, Sevir.3G385700, Sevir.3G387100, Sevir.3G387300, Sevir.3G388100, Sevir.3G390600, Sevir.3G392600, Sevir.3G392900, Sevir.3G393100, Sevir.3G393800, Sevir.3G395400, Sevir.3G395600, Sevir.3G396000, Sevir.3G396700, Sevir.3G396800, Sevir.3G398100, Sevir.3G398200, Sevir.3G398300, Sevir.3G398400, Sevir.3G398500, Sevir.3G398900, Sevir.3G399000, Sevir.3G400300, Sevir.3G400600, Sevir.3G401300,
Sevir.3G402400, Sevir.3G404400, Sevir.3G407800, Sevir.3G408900, Sevir.3G409000, Sevir.3G410500, Sevir.3G413500, Sevir.3G413900, Sevir.3G414300, Sevir.3G415200, Sevir.3G415400, Sevir.3G415500, Sevir.3G415900, Sevir.3G416700, Sevir.3G418000, Sevir.3G418900, Sevir.3G419000, Sevir.3G419600, Sevir.3G421500, Sevir.3G423000, Sevir.3G423200, Sevir.3G423400, Sevir.4G000800, Sevir.4G001200, Sevir.4G002200,
Sevir.4G003300, Sevir.4G003400, Sevir.4G003800, Sevir.4G003900, Sevir.4G004500, Sevir.4G005500, Sevir.4G006700, Sevir.4G006900, Sevir.4G008500, Sevir.4G010300, Sevir.4G010800, Sevir.4G011000, Sevir.4G011200, Sevir.4G012800, Sevir.4G013100, Sevir.4G013800, Sevir.4G014600, Sevir.4G014900, Sevir.4G015800, Sevir.4G017400, Sevir.4G018100, Sevir.4G021100, Sevir.4G021400, Sevir.4G021600, Sevir.4G022400,
Sevir.4G026200, Sevir.4G027100, Sevir.4G029800, Sevir.4G029900, Sevir.4G031800, Sevir.4G032000, Sevir.4G032100, Sevir.4G033300, Sevir.4G035000, Sevir.4G035900, Sevir.4G036100, Sevir.4G036400, Sevir.4G036800, Sevir.4G039000, Sevir.4G042800, Sevir.4G042900, Sevir.4G043000, Sevir.4G043800, Sevir.4G044100, Sevir.4G045200, Sevir.4G047000, Sevir.4G047200, Sevir.4G047300, Sevir.4G047800, Sevir.4G048300,
Sevir.4G049300, Sevir.4G051500, Sevir.4G052400, Sevir.4G053000, Sevir.4G056200, Sevir.4G056900, Sevir.4G058500, Sevir.4G058600, Sevir.4G059600, Sevir.4G060100, Sevir.4G065100, Sevir.4G066700, Sevir.4G066800, Sevir.4G070000, Sevir.4G070500, Sevir.4G071700, Sevir.4G071800, Sevir.4G072300, Sevir.4G073600, Sevir.4G075700, Sevir.4G079100, Sevir.4G079600, Sevir.4G080500, Sevir.4G081200, Sevir.4G083500,
Sevir.4G087400, Sevir.4G090300, Sevir.4G091600, Sevir.4G092100, Sevir.4G093300, Sevir.4G095400, Sevir.4G096600, Sevir.4G097200, Sevir.4G097700, Sevir.4G098700, Sevir.4G099000, Sevir.4G100400, Sevir.4G102300, Sevir.4G103500, Sevir.4G106700, Sevir.4G107400, Sevir.4G108000, Sevir.4G108100, Sevir.4G108500, Sevir.4G110900, Sevir.4G112600, Sevir.4G113900, Sevir.4G114700, Sevir.4G115200, Sevir.4G115400,
Sevir.4G115500, Sevir.4G115800, Sevir.4G118600, Sevir.4G118900, Sevir.4G119300, Sevir.4G123000, Sevir.4G125200, Sevir.4G127100, Sevir.4G129700, Sevir.4G136600, Sevir.4G141400, Sevir.4G141700, Sevir.4G142000, Sevir.4G144000, Sevir.4G145700, Sevir.4G145900, Sevir.4G147100, Sevir.4G147600, Sevir.4G148700, Sevir.4G152700, Sevir.4G154000, Sevir.4G154500, Sevir.4G155200, Sevir.4G156400, Sevir.4G157000,
Sevir.4G157100, Sevir.4G157800, Sevir.4G161000, Sevir.4G162200, Sevir.4G164200, Sevir.4G165600, Sevir.4G167200, Sevir.4G167900, Sevir.4G169600, Sevir.4G170200, Sevir.4G170700, Sevir.4G173000, Sevir.4G177200, Sevir.4G178900, Sevir.4G179000, Sevir.4G179700, Sevir.4G181000, Sevir.4G181600, Sevir.4G181800, Sevir.4G182600, Sevir.4G183800, Sevir.4G185400, Sevir.4G185600, Sevir.4G186300, Sevir.4G187200,
Sevir.4G187300, Sevir.4G187400, Sevir.4G187500, Sevir.4G187600, Sevir.4G187700, Sevir.4G187900, Sevir.4G188100, Sevir.4G188700, Sevir.4G189400, Sevir.4G189600, Sevir.4G190800, Sevir.4G191100, Sevir.4G191900, Sevir.4G192700, Sevir.4G195000, Sevir.4G195200, Sevir.4G195600, Sevir.4G195800, Sevir.4G197400, Sevir.4G197700, Sevir.4G198200, Sevir.4G198400, Sevir.4G199200, Sevir.4G202300, Sevir.4G202500,
Sevir.4G203100, Sevir.4G204900, Sevir.4G206600, Sevir.4G211400, Sevir.4G211600, Sevir.4G211700, Sevir.4G213000, Sevir.4G213200, Sevir.4G213900, Sevir.4G217500, Sevir.4G218000, Sevir.4G218400, Sevir.4G218600, Sevir.4G219400, Sevir.4G220700, Sevir.4G221700, Sevir.4G224100, Sevir.4G224200, Sevir.4G226900, Sevir.4G227400, Sevir.4G228500, Sevir.4G229400, Sevir.4G230000, Sevir.4G230800, Sevir.4G231100,
Sevir.4G231900, Sevir.4G232600, Sevir.4G235300, Sevir.4G235400, Sevir.4G235600, Sevir.4G236700, Sevir.4G238400, Sevir.4G240200, Sevir.4G244800, Sevir.4G245100, Sevir.4G245700, Sevir.4G246200, Sevir.4G246300, Sevir.4G247700, Sevir.4G249500, Sevir.4G249900, Sevir.4G250000, Sevir.4G250600, Sevir.4G252700, Sevir.4G254200, Sevir.4G255200, Sevir.4G257100, Sevir.4G257300, Sevir.4G257400, Sevir.4G258100,
Sevir.4G258700, Sevir.4G259200, Sevir.4G259900, Sevir.4G262000, Sevir.4G262500, Sevir.4G263100, Sevir.4G265000, Sevir.4G266600, Sevir.4G271800, Sevir.4G272100, Sevir.4G273700, Sevir.4G276000, Sevir.4G277300, Sevir.4G277400, Sevir.4G277800, Sevir.4G278300, Sevir.4G279800, Sevir.4G280800, Sevir.4G281000, Sevir.4G281100, Sevir.4G282500, Sevir.4G282600, Sevir.4G283100, Sevir.4G284900, Sevir.4G285400,
Sevir.4G288700, Sevir.4G288800, Sevir.4G289000, Sevir.4G289100, Sevir.4G289300, Sevir.4G290600, Sevir.4G291700, Sevir.4G293400, Sevir.4G293900, Sevir.4G294500, Sevir.4G295900, Sevir.4G299100, Sevir.4G299200, Sevir.4G299300, Sevir.4G300100, Sevir.4G300400, Sevir.4G301200, Sevir.4G301800, Sevir.4G302000, Sevir.4G302400, Sevir.4G303100, Sevir.4G303900, Sevir.5G001000, Sevir.5G001100, Sevir.5G001200,
Sevir.5G001900, Sevir.5G002500, Sevir.5G004400, Sevir.5G004500, Sevir.5G004700, Sevir.5G006000, Sevir.5G006200, Sevir.5G006300, Sevir.5G006600, Sevir.5G006800, Sevir.5G007200, Sevir.5G007400, Sevir.5G008400, Sevir.5G008800, Sevir.5G010700, Sevir.5G011300, Sevir.5G015700, Sevir.5G016100, Sevir.5G016300, Sevir.5G016800, Sevir.5G017600, Sevir.5G018600, Sevir.5G020300, Sevir.5G020700, Sevir.5G024000,
Sevir.5G024100, Sevir.5G028600, Sevir.5G028900, Sevir.5G029900, Sevir.5G031200, Sevir.5G034300, Sevir.5G038000, Sevir.5G038900, Sevir.5G040500, Sevir.5G040600, Sevir.5G043100, Sevir.5G044600, Sevir.5G045000, Sevir.5G045800, Sevir.5G045900, Sevir.5G046000, Sevir.5G046600, Sevir.5G046700, Sevir.5G047300, Sevir.5G048700, Sevir.5G051100, Sevir.5G051800, Sevir.5G052700, Sevir.5G052800, Sevir.5G054400,
Sevir.5G056500, Sevir.5G056700, Sevir.5G057300, Sevir.5G057400, Sevir.5G057600, Sevir.5G060100, Sevir.5G061800, Sevir.5G062100, Sevir.5G062900, Sevir.5G063700, Sevir.5G064000, Sevir.5G064500, Sevir.5G065000, Sevir.5G065600, Sevir.5G067100, Sevir.5G067800, Sevir.5G067900, Sevir.5G069000, Sevir.5G069800, Sevir.5G071200, Sevir.5G074500, Sevir.5G078300, Sevir.5G079700, Sevir.5G079900, Sevir.5G080500,
Sevir.5G080600, Sevir.5G081300, Sevir.5G087000, Sevir.5G087100, Sevir.5G087400, Sevir.5G089400, Sevir.5G089500, Sevir.5G092100, Sevir.5G092600, Sevir.5G094100, Sevir.5G097500, Sevir.5G099800, Sevir.5G100100, Sevir.5G100300, Sevir.5G100400, Sevir.5G100500, Sevir.5G101900, Sevir.5G103400, Sevir.5G105400, Sevir.5G105900, Sevir.5G107100, Sevir.5G107500, Sevir.5G108400, Sevir.5G108500, Sevir.5G109400
